N(7)-methylguanine-tRNA biosynthesis in Pandoraea bronchicola

Class: tRNA modification. Proteins placed by automatic annotation (unreviewed entries).

Member: tRNA (guanine(46)-N(7))-methyltransferase (EC 2.1.1.33). Genes: trmB (PBR20603_03402, A0A5E5BSZ7)
  guanosine(46) in tRNA + S-adenosyl-L-methionine = N(7)-methylguanosine(46) in tRNA + S-adenosyl-L-homocysteine [RHEA:42708]
